Pathway: Cysteine and methionine metabolism - Pseudoduganella lutea
KEGG pathway plue00270
Organism: Pseudoduganella lutea (Prokaryotes > Bacteria > Betaproteobacteria > Pseudoduganella)
The steps and any description are KEGG's general ones. This genome's genes are matched to them by orthology.
Only part of this genome's gene assignments is listed here.
Class: Metabolism > Amino acid metabolism

Cysteine and methionine are sulfur-containing amino acids. Cysteine is synthesized from serine through different pathways in different organism groups. In bacteria and plants, cysteine is converted from serine (via acetylserine) by transfer of hydrogen sulfide. In animals, methionine-derived homocysteine is used as sulfur source and its condensation product with serine (cystathionine) is converted to cysteine. Cysteine is metabolized to pyruvate in multiple routes. Methionine is an essential amino acid, which animals cannot synthesize. In bacteria and plants, methionine is synthesized from aspartate. S-Adenosylmethionine (SAM), synthesized from methionine and ATP, is a methyl group donor in many important transfer reactions including DNA methylation for regulation of gene expression. SAM may also be used to regenerate methionine in the methionine salvage pathway.

## Cysteine biosynthesis, serine => cysteine (module M00021, complete in this genome)
1) L-Serine <=> O-Acetyl-L-serine. L-Serine + Acetyl-CoA <=> O-Acetyl-L-serine + CoA (R00586, EC 2.3.1.30). Catalysed by serine O-acetyltransferase: cysE (EWM63_02350), EWM63_23475.
2) O-Acetyl-L-serine + Hydrogen sulfide => L-Cysteine. O-Acetyl-L-serine + Hydrogen sulfide <=> L-Cysteine + Acetate (R00897, EC 2.5.1.47). Catalysed by cysteine synthase: cysK (EWM63_15980).

## Further reactions
- S-Adenosyl-L-methionine => S-Adenosylmethioninamine. S-Adenosyl-L-methionine + H+ <=> S-Adenosylmethioninamine + CO2 (R00178, EC 4.1.1.50). Catalysed by S-adenosylmethionine decarboxylase: speD (EWM63_12695).
- 5'-Methylthioadenosine => S-Methyl-5-thio-D-ribose 1-phosphate. 5'-Methylthioadenosine + Orthophosphate <=> Adenine + S-Methyl-5-thio-D-ribose 1-phosphate (R01402, EC 2.4.2.28). Catalysed by purine-nucleoside/S-methyl-5'-thioadenosine phosphorylase / adenosine deaminase: pgeF (EWM63_29820).
- 4-Methylthio-2-oxobutanoic acid => L-Methionine. 4-Methylthio-2-oxobutanoic acid + L-Glutamate <=> L-Methionine + 2-Oxoglutarate (R07396, EC 2.6.1.57). Catalysed by aromatic-amino-acid transaminase: EWM63_20840.
- 4-Phospho-L-aspartate => L-Aspartate 4-semialdehyde. L-Aspartate 4-semialdehyde + Orthophosphate + NADP+ <=> 4-Phospho-L-aspartate + NADPH + H+ (R02291, EC 1.2.1.11). Catalysed by aspartate-semialdehyde dehydrogenase: asd (EWM63_20025).
- L-Homocysteine => L-Methionine. 5-Methyltetrahydrofolate + L-Homocysteine <=> Tetrahydrofolate + L-Methionine (R00946, EC 2.1.1.13). Catalysed by 5-methyltetrahydrofolate--homocysteine methyltransferase: metH (EWM63_08895).
- L-Homocysteine => L-Methionine. 5-Methyltetrahydropteroyltri-L-glutamate + L-Homocysteine <=> Tetrahydropteroyltri-L-glutamate + L-Methionine (R04405, EC 2.1.1.14). Catalysed by 5-methyltetrahydropteroyltriglutamate--homocysteine methyltransferase: metE (EWM63_12250).
- L-Serine + L-Homocysteine => L-Cystathionine. L-Serine + L-Homocysteine <=> L-Cystathionine + H2O (R01290, EC 4.2.1.22). Catalysed by cystathionine beta-synthase: EWM63_30060.
- 3-Sulfino-L-alanine => 3-Sulfinylpyruvate. 3-Sulfino-L-alanine + 2-Oxoglutarate <=> 3-Sulfinylpyruvate + L-Glutamate (R02619, EC 2.6.1.1). Catalysed by aspartate aminotransferase: EWM63_00180.
- L-Cysteine <=> Mercaptopyruvate. L-Cysteine + 2-Oxoglutarate <=> Mercaptopyruvate + Glutamate (R00896, EC 2.6.1.1). Catalysed by aspartate aminotransferase: EWM63_00180.
- L-Cysteate <=> 3-Sulfopyruvate. L-Cysteate + 2-Oxoglutarate <=> 3-Sulfopyruvate + L-Glutamate (R02433, EC 2.6.1.1). Catalysed by aspartate aminotransferase: EWM63_00180.
- O-Phospho-L-serine <=> 3-Phosphonooxypyruvate. O-Phospho-L-serine + 2-Oxoglutarate <=> 3-Phosphonooxypyruvate + L-Glutamate (R04173, EC 2.6.1.52). Catalysed by phosphoserine aminotransferase: serC (EWM63_06205).
- 3-Phosphonooxypyruvate <=> 3-Phospho-D-glycerate. 3-Phospho-D-glycerate + NAD+ <=> 3-Phosphonooxypyruvate + NADH + H+ (R01513, EC 1.1.1.95). Catalysed by D-3-phosphoglycerate dehydrogenase / 2-oxoglutarate reductase: EWM63_14225.
- O-Phospho-L-serine => L-Cysteine. O-Phospho-L-serine + Hydrogen sulfide <=> L-Cysteine + Orthophosphate (R07274, EC 2.5.1.47). Catalysed by cysteine synthase: cysK.
- O-Acetyl-L-serine => S-Sulfo-L-cysteine. O-Acetyl-L-serine + Thiosulfate <=> S-Sulfo-L-cysteine + Acetate (R03132, EC 2.5.1.144). Catalysed by S-sulfo-L-cysteine synthase (O-acetyl-L-serine-dependent): cysM (EWM63_06085).

## Modules complete in this genome
- Cysteine biosynthesis, serine => cysteine (M00021)
